CTP biosynthesis via salvage pathway in Lactiplantibacillus garii

Class: Pyrimidine metabolism. Proteins placed by automatic annotation (unreviewed entries).

Sub-pathway: CTP from cytidine
Step 1 of 3: uridine/cytidine kinase (EC 2.7.1.48). Genes: udk (D1831_11055, A0A3R8J5X1)
  uridine + ATP = UMP + ADP + H(+) [RHEA:16825]
  cytidine + ATP = CMP + ADP + H(+) [RHEA:24674]
